A KEGG organism pathway
Organism: Ornithinimicrobium avium (Prokaryotes > Bacteria > Actinomycetota > Ornithinimicrobium)
Projected from a reference pathway through KEGG orthologs, so not all of it need apply to this organism.
Only part of this genome's gene assignments is listed here.

## Reactions
* Riboflavin => FMN. ATP + Riboflavin <=> ADP + FMN (R00549, EC 2.7.1.26). Catalysed by riboflavin kinase / FMN adenylyltransferase: DV701_00950.
* FMN => FAD. ATP + FMN <=> Diphosphate + FAD (R00161, EC 2.7.7.2). Catalysed by riboflavin kinase / FMN adenylyltransferase: DV701_00950.
* FMN => Reduced FMN. Reduced FMN + NADP+ <=> FMN + NADPH + H+ (R05706, EC 1.5.1.38). Catalysed by FMN reductase: DV701_11410.

The pathway described above: Riboflavin metabolism - Ornithinimicrobium avium
KEGG pathway orn00740
Class: Metabolism > Metabolism of cofactors and vitamins
